Organism: Solanum tuberosum
Source: MapMan bin assignment (Mercator4 v7, UniTato)

Genes assigned to this bin (1):
- Soltu.DM.06G011630

MapMan bin: 5 > 2 > 1 > 1 > 1
Identifier: 5.2.1.1.1
Parent bin: Lipid metabolism > glycerolipid metabolism > phosphatidate homeostasis > plastidial phosphatidate biosynthesis
